Energy Metabolism in Cecembia lonarensis LW9
Subsystem of EMBL GEMs Cecembia lonarensis LW9, a genome-scale metabolic model of Cecembia lonarensis LW9. It holds 4 reactions and 1 gene.
The model file names no subsystems; reactions are grouped by the subsystem or pathway that their identifiers have in BiGG, VMH, KEGG or MetaCyc, so a group may be only a fragment of its pathway.

reaction | equation | compartment | EC | gene rule | PMID
Quinon:iron(III) oxidoreductase | 2 Fe3+ [extracellular space] + Ubiquinol [cytosol] -> 2 Fe2+ [extracellular space] + 2 H+ [extracellular space] + Ubiquinone [cytosol] | several | - | - | -
Cytochrome-c oxidase (2 protons translocated) periplasm | 4 H+ [cytosol] + 0.5 O2 [cytosol] + 2 Ferrocytochrome C [cytosol] -> H2O [cytosol] + 2 H+ [periplasm] + 2 Ferricytochrome c [cytosol] | several | 1.9.3.1 | - | -
Cytochrome b Cytochrome c electron transfer | Ferrocytochrome c C42H53FeN8O6S2 + Ferricytochrome c <-> Ferricytochrome b + Ferrocytochrome C | cytosol | - | WP_009183434.1 | -
Cytochrome b Menaquinone oxidoreductase | Menaquinol 8 [cytosol] + 2 Ferricytochrome b [cytosol] -> Menaquinone 8 [cytosol] + 2 H+ [periplasm] + 2 Ferrocytochrome c C42H53FeN8O6S2 [cytosol] | several | - | - | -